Riboflavin biosynthesis in Marine Group I thaumarchaeote SCGC AAA799-P11

Class: Cofactor biosynthesis. Proteins placed by automatic annotation (unreviewed entries).

Sub-pathway: 2-hydroxy-3-oxobutyl phosphate from D-ribulose 5-phosphate
Step 1 of 1: 3,4-dihydroxy-2-butanone-4-phosphate synthase (EC 4.1.99.12). Genes: ribB (AAA799P11_00244, A0A087S364)
  D-ribulose 5-phosphate = (2S)-2-hydroxy-3-oxobutyl phosphate + formate + H(+) [RHEA:18457]

Sub-pathway: riboflavin from 2-hydroxy-3-oxobutyl phosphate and 5-amino-6-(D-ribitylamino)uracil
Step 1 of 2: 6,7-dimethyl-8-ribityllumazine synthase (EC 2.5.1.78). Genes: ribH (AAA799P11_00243, A0A087S363)
  (2S)-2-hydroxy-3-oxobutyl phosphate + 5-amino-6-(D-ribitylamino)uracil = 6,7-dimethyl-8-(1-D-ribityl)lumazine + phosphate + 2 H2O + H(+) [RHEA:26152]

Not placed at a step:
Member: 2,5-diamino-6-(ribosylamino)-4(3H)-pyrimidinone 5'-phosphate reductase (EC 1.1.1.302). Genes: AAA799P11_00240 (A0A087S360)
  2,5-diamino-6-(1-D-ribitylamino)pyrimidin-4(3H)-one 5'-phosphate + NADP(+) = 2,5-diamino-6-(1-D-ribosylamino)pyrimidin-4(3H)-one 5'-phosphate + NADPH + H(+) [RHEA:27278]
  2,5-diamino-6-(1-D-ribitylamino)pyrimidin-4(3H)-one 5'-phosphate + NAD(+) = 2,5-diamino-6-(1-D-ribosylamino)pyrimidin-4(3H)-one 5'-phosphate + NADH + H(+) [RHEA:27274]
